Zeb2
Organism: Rattus norvegicus (translated from human by orthology)
Identifier: E9PTC3

Regulation collected from pathway and interaction resources:
- Ctbp1 activates Zeb2 [BioGRID, HINT, HPRD, LMPID, Lit-BM-17, SIGNOR; PMID 12714599, 31041561, 33961781, 35016035, 35271311, 16061479, 24722188, 26186194]
- Smad2 (SMAD family member 2) activates Zeb2 [ACSN, Cui2007, HPRD, NetPath, SPIKE, Wang; PMID 11074002, 16831886, 18832382, 9389648, 10400677, 12714599, 15231748, 10485843]
- Smad3 (SMAD family member 3) activates Zeb2 [ACSN, Cui2007, HINT, HPRD, Lit-BM-17, NetPath, SPIKE, Wang; PMID 11074002, 16831886, 18832382, 9389648, 10400677, 12714599, 15231748, 16061479]
- Smad4 (SMAD family member 4) activates Zeb2 [ACSN, Cui2007, Wang; PMID 11074002, 16831886, 18832382, 9389648]
- Cbx4 inhibits Zeb2 [SIGNOR; PMID 16061479]
- Fbxo45 inhibits Zeb2 [SIGNOR; PMID 25460509]
- Myc (Myc proto-oncogene protein) inhibits Zeb2 [SPIKE; PMID 17093053]
- Signalling regulators without a cited paper, each activates Zeb2: Clk2, Prkaca [Wang]; Mapkapk5 [PhosphoNetworks, Wang]
- A0A0G2JSI8 regulates transcription of Zeb2 [HTRIdb; PMID 20610535]
- A0A8I6AEB9 represses transcription of Zeb2 [TRRUST, DoRothEA confidence D; PMID 23474752]
- Foxp3 regulates transcription of Zeb2 [HTRIdb; PMID 20554955]
- Foxq1 induces transcription of Zeb2 [ExTRI, NTNU.Curated; PMID 24005989]
- Trps1 represses transcription of Zeb2 [GOA; PMID 21673316]
- Vhl (von Hippel-Lindau disease tumor suppressor) represses transcription of Zeb2 [NTNU.Curated; PMID 17060462]
- Transcription factors without a cited paper, each regulates transcription of Zeb2: Smad1 [ReMap, RegNetwork, TRED, DoRothEA confidence B]
- Binding partners, no direction known: A0A8I5ZSN8 [HPRD, SPIKE; PMID 9447963, 16713569]; A0A8I6A9Y1 [HPRD, SPIKE; PMID 9447963, 16713569]; Cops6 [HPRD, SPIKE; PMID 16169070]; Ddx20 [HPRD, SPIKE; PMID 10601333, 17145710]; Mta1 [HINT, IntAct; PMID 26028330, 34026424]; Smad1 [HINT, HPRD, Lit-BM-17, SPIKE; PMID 10400677, 12714599, 15231748, 22365546]; Smad9 [HPRD, SPIKE; PMID 15231748]; Smn1 [HPRD, SPIKE; PMID 10942426, 11092763, 9323129, 17145710]; Srsf2 [HPRD, SPIKE; PMID 9447963, 16713569]; Zeb2 [HPRD, NetPath; PMID 10942426, 9323129, 10400677]